Clusters of the STRING functional association network
Organism: Nelumbo nucifera
Each line gives the genes, then the name.

LOC104585698, LOC104592098, LOC104594800, LOC104597116, LOC104594704, LOC104596363, LOC104600225, LOC104601103, LOC104601181, LOC104601790, LOC104603243, LOC104612882, LOC104610600, LOC104601543 -> Mixed, incl. Protein of unknown function DUF604, and VID27 C-terminal WD40-like domain
LOC104585698, LOC104600225, LOC104601181, LOC104601790, LOC104603243 -> Mixed, incl. VID27 C-terminal WD40-like domain, and Lipase, GDSL, active site
LOC104592098, LOC104597116, LOC104594704, LOC104601103, LOC104610600, LOC104601543 -> Protein of unknown function DUF604, and C-JID domain
LOC104585638, LOC104586196, LOC104591919, LOC104589491, LOC104591138, LOC104595986, LOC104595065, LOC104597040, LOC104595738, LOC104595608, LOC104609602, LOC104610070, LOC104611526 -> Mixed, incl. SNARE associated Golgi protein, and Protein of unknown function DUF604
LOC104586196, LOC104595986, LOC104595065, LOC104597040, LOC104595738, LOC104595608, LOC104611526 -> Mixed, incl. NusG-like, N-terminal, and Protein of unknown function DUF604
LOC104585638, LOC104591919, LOC104589491, LOC104591138, LOC104609602, LOC104610070 -> Mixed, incl. Transmembrane protein 41A/B, and tRNA N(3)-methylcytidine methyltransferase METTL2/6/8-like
LOC104588639, LOC104589102, LOC104593943, LOC104594784, LOC104594291, LOC104594738, LOC104598406, LOC104600432, LOC104601773, LOC104600007, LOC104604162, LOC104603071, LOC104608335, LOC104609981, LOC104611459 -> Mixed, incl. Mitochondrial proton-transporting ATP synthase complex assembly, and Transmembrane protein 214
LOC104588639, LOC104589102, LOC104593943, LOC104594784, LOC104594738, LOC104598406, LOC104604162, LOC104603071, LOC104609981, LOC104611459 -> Mitochondrial proton-transporting ATP synthase complex assembly, and Transmembrane protein 214
LOC104588639, LOC104593943, LOC104594784, LOC104594738, LOC104604162 -> Mitochondrial proton-transporting ATP synthase complex assembly
LOC104588237, LOC104594028, LOC104600614, LOC104607930, LOC104609358 -> LsmAD domain, and poly(U) RNA binding
LOC104588270, LOC104588617, LOC104588269, LOC104589589, LOC104587647, LOC104587819, LOC104587966, LOC104592370, LOC104592997, LOC104589635, LOC104592332, LOC104594193, LOC104591258, LOC104592706, LOC104595298, LOC104597047, LOC104594144, LOC104597816, LOC104597063, LOC104597614, LOC104595849, LOC104596001, LOC104596016, LOC104598557, LOC104596577, LOC104598822, LOC104600093, LOC104598033, LOC104598116, LOC104602312, LOC104602404, LOC104598634, LOC104599518, LOC104599519, LOC104603563, LOC104605021, LOC104605241, LOC104605930, LOC104605427, LOC104606533, LOC104607364, LOC104608203, LOC104608259, LOC104605113, LOC104605646, LOC104606413, LOC104606568, LOC104611608, LOC104610540, LOC104610641, LOC104611360, LOC104611618, LOC109114727 -> Mixed, incl. Bifunctional inhibitor/plant lipid transfer protein/seed storage helical domain, and AIR12, DOMON domain
LOC104588270, LOC104588269, LOC104587647, LOC104587819, LOC104587966, LOC104592370, LOC104592997, LOC104589635, LOC104592332, LOC104594193, LOC104591258, LOC104592706, LOC104595298, LOC104597047, LOC104597816, LOC104597614, LOC104595849, LOC104596001, LOC104598557, LOC104596577, LOC104598822, LOC104598116, LOC104602312, LOC104598634, LOC104599518, LOC104599519, LOC104603563, LOC104605021, LOC104605241, LOC104605427, LOC104607364, LOC104605113, LOC104605646, LOC104606413, LOC104606568, LOC104611360, LOC109114727 -> Mostly uncharacterized, incl. AIR12, DOMON domain, and Innate immune response activating cell surface receptor signaling pathway
LOC104588270, LOC104588269, LOC104594193, LOC104592706, LOC104597047, LOC104597816, LOC104597614, LOC104595849, LOC104596577, LOC104598822, LOC104598116, LOC104598634, LOC104599518, LOC104599519, LOC104603563, LOC104605427, LOC104607364, LOC104605113, LOC104606568, LOC104611360, LOC109114727 -> Mixed, incl. AIR12, DOMON domain, and Alpha-Amylase Inhibitors (AAI), Lipid Transfer (LT) and Seed Storage (SS) Protein
LOC104588269, LOC104594193, LOC104597614, LOC104595849, LOC104598116, LOC104598634, LOC104599518, LOC104603563, LOC104605427, LOC104606568, LOC104611360 -> AIR12, DOMON domain, and GDSL lipase/esterase-like, plant
LOC104597614, LOC104595849, LOC104598116, LOC104598634, LOC104603563, LOC104605427 -> GDSL lipase/esterase-like, plant, and Alpha-Amylase Inhibitors (AAI), Lipid Transfer (LT) and Seed Storage (SS) Protein
LOC104592706, LOC104597047, LOC104597816, LOC104596577, LOC104598822, LOC104607364, LOC104605113, LOC109114727 -> Mixed, incl. Alpha-Amylase Inhibitors (AAI), Lipid Transfer (LT) and Seed Storage (SS) Protein, and Laccase
LOC104587647, LOC104587819, LOC104592370, LOC104592997, LOC104589635, LOC104592332, LOC104591258, LOC104595298, LOC104596001, LOC104598557, LOC104602312, LOC104605021, LOC104605646, LOC104606413 -> Mixed, incl. Innate immune response activating cell surface receptor signaling pathway, and Acetylesterase activity
LOC104587647, LOC104587819, LOC104592997, LOC104589635, LOC104598557, LOC104602312, LOC104605646 -> Mixed, incl. Innate immune response activating cell surface receptor signaling pathway, and Acetylesterase activity
LOC104592370, LOC104591258, LOC104595298, LOC104596001, LOC104606413 -> E+ motif, and Root development
LOC104588617, LOC104589589, LOC104594144, LOC104597063, LOC104600093, LOC104598033, LOC104602404, LOC104605930, LOC104606533, LOC104608203, LOC104608259, LOC104611608, LOC104610540, LOC104611618 -> Mixed, incl. Alpha-Amylase Inhibitors (AAI), Lipid Transfer (LT) and Seed Storage (SS) Protein, and Putative lipid-transfer protein DIR1-like
LOC104588617, LOC104600093, LOC104598033, LOC104602404, LOC104605930, LOC104608203, LOC104611608, LOC104611618 -> Alpha-Amylase Inhibitors (AAI), Lipid Transfer (LT) and Seed Storage (SS) Protein, and Tapetum determinant 1
LOC104587341, LOC104589972, LOC104589660, LOC104594732, LOC104593952, LOC104595829, LOC104600411, LOC104598488, LOC104602377, LOC104606417, LOC104610296, LOC104611343, LOC104608200, LOC104608080, LOC104609870, LOC104606065 -> Nuclear-transcribed mRNA catabolic process, nonsense-mediated decay, and Translation release factor complex
LOC104594144, LOC104597063, LOC104606533, LOC104608259, LOC104610540 -> Mixed, incl. Putative lipid-transfer protein DIR1-like, and Positive regulation of cell death
LOC104589972, LOC104594732, LOC104606417, LOC104611343, LOC104609870, LOC104606065 -> RNA helicase UPF1, 1B domain, and Est1/Ebs1-like
LOC104586432, LOC104586223, LOC104586295, LOC104586372, LOC104587585, LOC104589819, LOC104590717, LOC104593570, LOC104593713, LOC104596160, LOC104592385, LOC104597564, LOC104597238, LOC104595353, LOC104599118, LOC104599358, LOC104602240, LOC104603747, LOC104603198, LOC104608364, LOC104608510, LOC104605506, LOC104609977, LOC104608597, LOC104601281, LOC104598189 -> Mostly uncharacterized, incl. Heavy metal-associated isoprenylated plant protein 16/46, and Thiosulfate transport
LOC104586432, LOC104586223, LOC104586295, LOC104586372, LOC104587585, LOC104589819, LOC104590717, LOC104593570, LOC104593713, LOC104596160, LOC104597564, LOC104597238, LOC104599118, LOC104603747, LOC104608510, LOC104605506, LOC104609977, LOC104608597, LOC104601281, LOC104598189 -> Mixed, incl. Heavy metal-associated isoprenylated plant protein 16/46, and Thiosulfate transport
LOC104586432, LOC104586223, LOC104586295, LOC104587585, LOC104593713, LOC104597238, LOC104599118, LOC104603747, LOC104608510, LOC104605506, LOC104608597, LOC104601281, LOC104598189 -> Mixed, incl. Thiosulfate transport, and Carbonic anhydrase, alpha-class, conserved site
LOC104599118, LOC104608510, LOC104605506, LOC104601281, LOC104598189 -> Carbonic anhydrase, alpha-class, conserved site, and Defense response to nematode
LOC104586432, LOC104586223, LOC104586295, LOC104597238, LOC104603747, LOC104608597 -> Mixed, incl. Thiosulfate transport, and Syncytium formation
LOC104586372, LOC104593570, LOC104596160, LOC104597564, LOC104609977 -> Mixed, incl. Heavy metal-associated isoprenylated plant protein 16/46, and PAS fold
LOC104595353, LOC104599358, LOC104602240, LOC104603198, LOC104608364 -> Protein of unknown function DUF4666, and Allergen V5/Tpx-1-related, conserved site
LOC104587211, LOC104586463, LOC104586929, LOC104589621, LOC104587868, LOC104588901, LOC104589486, LOC104593197, LOC104595477, LOC104591844, LOC104597456, LOC104593198, LOC104593690, LOC104600967, LOC104601340, LOC104600579, LOC104598404, LOC104598593, LOC104598813, LOC104602776, LOC104603148, LOC104601858, LOC104604663, LOC104605362, LOC104609045, LOC104609332, LOC104610002, LOC104611303, LOC104610522, LOC104611902, LOC104612988, LOC104610080, LOC104610084, LOC104610885, LOC104612492, LOC104612343, LOC104613490, LOC104613506, LOC104611596 -> Mixed, incl. Growth-regulating factor, and Carbonic anhydrase
LOC104587211, LOC104586463, LOC104588901, LOC104589486, LOC104593197, LOC104595477, LOC104593198, LOC104598404, LOC104598593, LOC104601858, LOC104605362, LOC104611303, LOC104610522, LOC104611902, LOC104610084, LOC104612492, LOC104612343, LOC104613490, LOC104611596 -> Mixed, incl. Carbonic anhydrase, and Protein Sip5/DA2
LOC104593197, LOC104595477, LOC104593198, LOC104605362, LOC104612343, LOC104611596 -> Carbonic anhydrase, and Protein Sip5/DA2
LOC104589486, LOC104598593, LOC104601858, LOC104611303, LOC104612492 -> Tubulin complex assembly
LOC104586929, LOC104589621, LOC104587868, LOC104591844, LOC104597456, LOC104593690, LOC104601340, LOC104600579, LOC104598813, LOC104604663, LOC104609045, LOC104609332, LOC104610002, LOC104610080, LOC104610885, LOC104613506 -> Growth-regulating factor, and SS18 family
LOC104586929, LOC104589621, LOC104587868, LOC104601340, LOC104600579, LOC104604663, LOC104609045, LOC104609332, LOC104610080, LOC104610885 -> Growth-regulating factor, and SS18 family
LOC104589621, LOC104587868, LOC104600579, LOC104609045, LOC104610080 -> SS18 family, and Growth-regulating factor
LOC104591844, LOC104597456, LOC104598813, LOC104610002, LOC104613506 -> MYND finger, and Negative regulation of organ growth
LOC104587335, LOC104588347, LOC104587196, LOC104588450, LOC104587887, LOC104588199, LOC104589987, LOC104589648, LOC104589978, LOC104591402, LOC104591627, LOC104588192, LOC104591400, LOC104592709, LOC104594500, LOC104593465, LOC104595221, LOC104595759, LOC104595842, LOC104596579, LOC104597246, LOC104593765, LOC104596506, LOC104595131, LOC104598436, LOC104595555, LOC104598783, LOC104596074, LOC104595772, LOC104598372, LOC104600060, LOC104600697, LOC104600769, LOC104597372, LOC104597374, LOC104598371, LOC104602495, LOC104604649, LOC104605874, LOC104603697, LOC104604344, LOC104604566, LOC104607054, LOC104611885, LOC104611235, LOC104611737, LOC104611543, LOC104588260, LOC104612099, LOC104610468 -> Mixed, incl. Aminopeptidase activity, and Peptidase S9, prolyl oligopeptidase, catalytic domain
